Purine metabolism in Berryella intestinalis
Subsystem of KBase model GCF_000814825.1, a genome-scale metabolic model of Berryella intestinalis. It holds 33 reactions and 25 genes.
The model file names no subsystems; reactions are grouped by the subsystem or pathway that their identifiers have in BiGG, VMH, KEGG or MetaCyc, so a group may be only a fragment of its pathway.

reaction | equation | compartment | EC | gene rule | PMID
IMP:diphosphate phospho-D-ribosyltransferase | PRPP + HYXN -> PPi + H+ + IMP | cytosol | 2.4.2.8 | JI75_RS06610 | -
IMP:L-aspartate ligase (GDP-forming) | GTP + L-Aspartate + IMP -> Phosphate + GDP + 2 H+ + Adenylosuccinate | cytosol | 6.3.4.4 | JI75_RS00145 | -
N6-(1,2-dicarboxyethyl)AMP AMP-lyase (fumarate-forming) | Adenylosuccinate <-> AMP + Fumarate | cytosol | 4.3.2.2 | JI75_RS07635 | -
1-(5'-Phosphoribosyl)-5-amino-4-(N-succinocarboxamide)-imidazole AMP-lyase | SAICAR <-> H+ + Fumarate + AICAR | cytosol | 4.3.2.2 | JI75_RS07635 | -
10-Formyltetrahydrofolate:5'-phosphoribosyl-5-amino-4-imidazolecarboxamide formyltransferase | 10-Formyltetrahydrofolate + AICAR <-> Tetrahydrofolate + FAICAR | cytosol | 2.1.2.3 | JI75_RS05620 | -
10-Formyltetrahydrofolate:5'-phosphoribosylglycinamide formyltransferase | 10-Formyltetrahydrofolate + GAR <-> H+ + Tetrahydrofolate + N-Formyl-GAR | cytosol | 2.1.2.2 | JI75_RS05630 | -
5'-Phosphoribosylformylglycinamide:L-glutamine amido-ligase (ADP-forming) | H2O + ATP + L-Glutamine + N-Formyl-GAR -> ADP + Phosphate + L-Glutamate + H+ + 5'-Phosphoribosylformylglycinamidine | cytosol | 6.3.5.3 | JI75_RS00405 | -
2-(Formamido)-N1-(5-phosphoribosyl)acetamidine cyclo-ligase (ADP-forming) | ATP + 5'-Phosphoribosylformylglycinamidine <-> ADP + Phosphate + H+ + AIR | cytosol | 6.3.3.1 | JI75_RS05635 | -
IMP 1,2-hydrolase (decyclizing) | H2O + IMP <-> FAICAR | cytosol | 2.1.2.3, 3.5.4.10 | JI75_RS05620 | -
IMP:NAD+ oxidoreductase | H2O + NAD + IMP <-> NADH + H+ + XMP | cytosol | 1.1.1.205 | JI75_RS08295 | -
Xanthosine-5'-phosphate:L-glutamine amido-ligase (AMP-forming) | H2O + ATP + L-Glutamine + XMP -> PPi + AMP + L-Glutamate + 3 H+ + GMP | cytosol | 6.3.5.2 | JI75_RS04135 | -
ATP:GMP phosphotransferase | ATP + H+ + GMP <-> ADP + GDP | cytosol | 2.7.4.8 | JI75_RS03810 | -
ATP:AMP phosphotransferase | ATP + AMP + H+ <-> 2 ADP | cytosol | 2.7.4.3 | JI75_RS06405 | -
1-(5-Phospho-D-ribosyl)-5-amino-4-imidazolecarboxylate carboxy-lyase | H+ + 5'-Phosphoribosyl-4-carboxy-5-aminoimidazole -> CO2 + AIR | cytosol | 4.1.1.21 | JI75_RS00165 or JI75_RS00165 | -
2'-Deoxyguanosine 5'-triphosphate:oxydized-thioredoxin 2'-oxidoreductase | GTP + trdrd -> H2O + dGTP + trdox | cytosol | 1.17.4.2 | JI75_RS02855 | -
dGTP triphosphohydrolase | H2O + dGTP <-> Deoxyguanosine + Triphosphate | cytosol | 3.1.5.1 | JI75_RS03310 and JI75_RS03730 | -
ATP:dGDP phosphotransferase | ATP + dGDP <-> ADP + dGTP | cytosol | 2.7.4.6 | JI75_RS01870 | -
rxn04457 | 5-Hydroxy-2-oxo-4-ureido-2,5-dihydro-1H-imidazole-5-carboxylate -> CO2 + (R)-Allantoin | cytosol | - | - | -
AMP:diphosphate phospho-D-ribosyltransferase | PRPP + Adenine -> PPi + AMP + H+ | cytosol | 2.4.2.7, 2.4.2.8 | JI75_RS01695 | -
5-phosphoribosylamine:diphosphate phospho-alpha-D-ribosyltransferase (glutamate-amidating) | H2O + L-Glutamine + PRPP -> PPi + L-Glutamate + H+ + 5-Phosphoribosylamine | cytosol | 2.4.2.14 | JI75_RS05640 | -
5-Phospho-D-ribosylamine:glycine ligase (ADP-forming) | ATP + Glycine + 5-Phosphoribosylamine -> ADP + Phosphate + H+ + GAR | cytosol | 6.3.4.13 | JI75_RS00150 | -
ATP:GDP phosphotransferase | ATP + GDP <-> ADP + GTP | cytosol | 2.7.4.6 | JI75_RS01870 | -
ATP:(d)GMP phosphotransferase | ATP + H+ + dGMP <-> ADP + dGDP | cytosol | 2.7.4.12, 2.7.4.8 | JI75_RS03810 | -
GMP:diphosphate 5-phospho-alpha-D-ribosyltransferase | PRPP + Guanine -> PPi + H+ + GMP | cytosol | 2.4.2.22, 2.4.2.7, 2.4.2.8 | JI75_RS06610 | -
1-(5-Phosphoribosyl)-5-amino-4-carboxyimidazole:L-aspartate ligase (ADP-forming) | ATP + L-Aspartate + 5'-Phosphoribosyl-4-carboxy-5-aminoimidazole -> ADP + Phosphate + H+ + SAICAR | cytosol | 6.3.2.6 | JI75_RS07610 | -
XMP:pyrophosphate phosphoribosyltransferase | PRPP + XAN -> PPi + H+ + XMP | cytosol | 2.4.2.22, 2.4.2.8 | JI75_RS06610 or JI75_RS04855 | -
ATP:IDP phosphotransferase | ATP + IDP <-> ADP + ITP | cytosol | 2.7.4.6 | JI75_RS01870 | -
2'-Deoxyadenosine 5'-diphosphate:oxidized-thioredoxin 2'-oxidoreductase | ADP + trdrd -> H2O + dADP + trdox | cytosol | 1.17.4.1 | JI75_RS00555 or JI75_RS00550 | -
ATP:dAMP phosphotransferase | ATP + H+ + dAMP <-> ADP + dADP | cytosol | 2.7.4.11, 2.7.4.3 | JI75_RS06405 | -
ATP:dADP phosphotransferase | ATP + dADP <-> ADP + dATP | cytosol | 2.7.4.6 | JI75_RS01870 | -
2'-Deoxyguanosine 5'-diphosphate:oxidized-thioredoxin 2'-oxidoreductase | GDP + trdrd -> H2O + dGDP + trdox | cytosol | 1.17.4.1 | JI75_RS00555 or JI75_RS00550 | -
ATP:carbamate phosphotransferase | ATP + CO2 + NH3 <-> ADP + 2 H+ + Carbamoylphosphate | cytosol | 2.7.2.2 | JI75_RS08310 and JI75_RS05535 | -
2'-Deoxyadenosine 5'-triphosphate:oxydized-thioredoxin 2'-oxidoreductase | ATP + trdrd -> H2O + dATP + trdox | cytosol | 1.17.4.2 | JI75_RS02855 | -

Genes: JI75_RS06610, JI75_RS07635, JI75_RS06405, JI75_RS00165, JI75_RS04135, JI75_RS02855, JI75_RS01695, JI75_RS05640, JI75_RS01870, JI75_RS00145, JI75_RS03310, JI75_RS03730, JI75_RS03810, JI75_RS07610, JI75_RS04855, JI75_RS05620, JI75_RS00150, JI75_RS00555, JI75_RS00550, JI75_RS05635, JI75_RS08295, JI75_RS00405, JI75_RS08310, JI75_RS05535, JI75_RS05630